Glycine, serine, alanine, and threonine metabolism in Lentimicrobium saccharophilum TBC1
Subsystem of EMBL GEMs Lentimicrobium saccharophilum TBC1, a genome-scale metabolic model of Lentimicrobium saccharophilum TBC1. It holds 4 reactions and 2 genes.
The model file names no subsystems; reactions are grouped by the subsystem or pathway that their identifiers have in BiGG, VMH, KEGG or MetaCyc, so a group may be only a fragment of its pathway.

1. Glycine C acetyltransferase  irreversible (GLYATi), EC 2.3.1.37
   L-2-Amino-3-oxobutanoate + CoA -> Acetyl-CoA + Glycine  (cytosol)
   Genes: WP_062042115.1

2. HSDx, EC 1.1.1.3
   L-Homoserine + NAD+ <-> L-Aspartate 4-semialdehyde + H+ + NADH  (cytosol)

3. L-allo-Threonine Aldolase (THRA2i), EC 4.1.2.5
   L-Allo-threonine -> Acetaldehyde + Glycine  (cytosol)
   Genes: WP_062042912.1

4. Threonine aldolase (THRAi), EC 4.1.2.5
   L-Threonine -> Acetaldehyde + Glycine  (cytosol)
   Genes: WP_062042912.1